Biosynthesis of various plant secondary metabolites - Arcobacter venerupis
KEGG pathway avp00999
Organism: Arcobacter venerupis (Prokaryotes > Bacteria > Campylobacterota > Arcobacter)
Genes are placed on KEGG's reference pathway by orthology. The organism may not use every step.
Class: Metabolism > Biosynthesis of other secondary metabolites

[Reactions]
- L-Methionine => S-Adenosyl-L-methionine. Orthophosphate + Diphosphate + S-Adenosyl-L-methionine <=> ATP + L-Methionine + H2O (R00177, EC 2.5.1.6). Catalysed by S-adenosylmethionine synthetase: metK (AVENP_0687).
- 3-Dehydroshikimate => 3,5-Dehydroshikimate. 3-Dehydroshikimate + NADP+ <=> 3,5-Dehydroshikimate + NADPH + H+ (R12885, EC 1.1.1.25). Catalysed by shikimate dehydrogenase: aroE (AVENP_1710).
